NAD(+) biosynthesis in Xanthobacter versatilis

Class: Cofactor biosynthesis. Proteins placed by automatic annotation (unreviewed entries).

Sub-pathway: iminoaspartate from L-aspartate (oxidase route)
Step 1 of 1: L-aspartate oxidase (EC 1.4.3.16). Genes: Xaut_1182 (A7IEI8)
  L-aspartate + O2 = iminosuccinate + H2O2 [RHEA:25876]

Sub-pathway: nicotinate D-ribonucleotide from nicotinate
Step 1 of 1: nicotinate phosphoribosyltransferase (EC 6.3.4.21). Genes: pncB (Xaut_2365, A7IHW5)
  5-phospho-alpha-D-ribose 1-diphosphate + nicotinate + ATP + H2O = nicotinate beta-D-ribonucleotide + ADP + phosphate + diphosphate [RHEA:36163]

Sub-pathway: quinolinate from iminoaspartate
Step 1 of 1: quinolinate synthase (EC 2.5.1.72). Genes: nadA (Xaut_1183, A7IEI9)
  iminosuccinate + dihydroxyacetone phosphate = quinolinate + phosphate + 2 H2O + H(+) [RHEA:25888]

Sub-pathway: nicotinate D-ribonucleotide from quinolinate
Step 1 of 1: nicotinate-nucleotide diphosphorylase (carboxylating) (EC 2.4.2.19). Genes: Xaut_1181 (A7IEI7)
  nicotinate beta-D-ribonucleotide + CO2 + diphosphate = quinolinate + 5-phospho-alpha-D-ribose 1-diphosphate + 2 H(+) [RHEA:12733]

Sub-pathway: deamido-NAD(+) from nicotinate D-ribonucleotide
Step 1 of 1: nicotinate-nucleotide adenylyltransferase (EC 2.7.7.18). Genes: nadD (Xaut_2059, A7IH10)
  nicotinate beta-D-ribonucleotide + ATP + H(+) = deamido-NAD(+) + diphosphate [RHEA:22860]

Sub-pathway: NAD(+) from deamido-NAD(+) (L-Gln route)
Step 1 of 1: NAD(+) synthase (glutamine-hydrolyzing) (EC 6.3.5.1). Genes: nadE (Xaut_1377, A7IF32)
  deamido-NAD(+) + L-glutamine + ATP + H2O = L-glutamate + AMP + diphosphate + NAD(+) + H(+) [RHEA:24384]
